RNA biosynthesis > DNA-dependent RNA polymerase (Pol) complexes > Pol I-V shared regulatory components > subunit 3
Oropetium thomaeum, MapMan bin assignment (PLAZA 5.0)

Identifier: 15.1.6.1
Parent bin: RNA biosynthesis > DNA-dependent RNA polymerase (Pol) complexes > Pol I-V shared regulatory components

Genes assigned to this bin (1):
- Ot_Chr2_g06212
